Valine, leucine, and isoleucine metabolism in Acidovorax delafieldii CCH4 A2
Subsystem of EMBL GEMs Acidovorax delafieldii CCH4 A2, a genome-scale metabolic model of Acidovorax delafieldii CCH4 A2. It holds 20 reactions and 15 genes.
The model file names no subsystems; reactions are grouped by the subsystem or pathway that their identifiers have in BiGG, VMH, KEGG or MetaCyc, so a group may be only a fragment of its pathway.

1. 3-hydroxyisobutyryl-CoA hydrolase, EC 3.1.2.4
   H2O + (S)-3-Hydroxyisobutyryl-CoA -> CoA + H+ + 3-Hydroxy-2-methylpropanoate  (cytosol)

2. 3-hydroxyisobutyrate dehydrogenase, EC 1.1.1.35
   NAD+ + 3-Hydroxy-2-methylpropanoate -> H+ + NADH + (S)-Methylmalonate semialdehyde  (cytosol)
   Genes: WP_060979751.1

3. Acetolactate synthase, EC 2.2.1.6
   H+ + 2 Pyruvate -> (S)-2-Acetolactate + CO2  (cytosol)
   Genes: WP_060977229.1 and WP_099046466.1

4. Ketol-acid reductoisomerase (2,3-dihydroxy-3-methylbutanoate), EC 1.1.1.86
   (R)-2,3-Dihydroxy-3-methylbutanoate + NADP+ <-> (S)-2-Acetolactate + H+ + NADPH  (cytosol)
   Genes: WP_060977230.1

5. Acyl CoA dehydrogenase  isobutyryl CoA, EC 1.3.99.2
   O2 + 2 Isobutyryl-CoA -> 2 H2O + 2 2-Methylprop-2-enoyl-CoA  (cytosol)
   Genes: WP_060976961.1 or WP_060978816.1

6. Dihydroxy-acid dehydratase (2,3-dihydroxy-3-methylbutanoate), EC 4.2.1.9
   (R)-2,3-Dihydroxy-3-methylbutanoate -> 3-Methyl-2-oxobutanoate + H2O  (cytosol)
   Genes: WP_060979575.1

7. 2-isopropylmalate synthase, EC 2.3.3.13
   3-Methyl-2-oxobutanoate + Acetyl-CoA + H2O -> 3-Carboxy-3-hydroxy-4-methylpentanoate + CoA + H+  (cytosol)
   Genes: WP_060977236.1

8. 2-isopropylmalate hydratase, EC 4.2.1.33
   2-Isopropylmaleate + H2O <-> 3-Carboxy-3-hydroxy-4-methylpentanoate  (cytosol)
   Genes: WP_060977287.1 or (WP_060977177.1 and WP_060977287.1)

9. Valine dehydrogenase, EC 1.4.1.23, 1.4.1.9
   H2O + NAD+ + L-Valine <-> 3-Methyl-2-oxobutanoate + H+ + NADH + Ammonium  (cytosol)
   Genes: WP_082730680.1

10. Valine transaminase, EC 2.6.1.6
   2-Oxoglutarate + L-Valine <-> 3-Methyl-2-oxobutanoate + L-Glutamate  (cytosol)
   Genes: WP_060977493.1

11. Isoleucine transaminase, EC 2.6.1.42
   2-Oxoglutarate + L-Isoleucine <-> (S)-3-Methyl-2-oxopentanoate + L-Glutamate  (cytosol)
   Genes: WP_060977493.1

12. Leucine transaminase, EC 2.6.1.67
   2-Oxoglutarate + L-Leucine <-> 4-Methyl-2-oxopentanoate + L-Glutamate  (cytosol)
   Genes: WP_060977493.1

13. L leucine dehydrogenase, EC 1.4.1.9
   H2O + L-Leucine + NAD+ <-> 4-Methyl-2-oxopentanoate + H+ + NADH + Ammonium  (cytosol)
   Genes: WP_082730680.1

14. 3-isopropylmalate dehydrogenase, EC 1.1.1.85
   3-Carboxy-2-hydroxy-4-methylpentanoate + NAD+ -> 3-Carboxy-4-methyl-2-oxopentanoate + H+ + NADH  (cytosol)
   Genes: WP_060977041.1

15. 2-Oxo-4-methyl-3-carboxypentanoate decarboxylation, EC 1.1.1.85
   3-Carboxy-4-methyl-2-oxopentanoate + H+ -> 4-Methyl-2-oxopentanoate + CO2  (cytosol)
   Genes: none (spontaneous)

16. 3-isopropylmalate dehydratase, EC 4.2.1.33
   3-Carboxy-2-hydroxy-4-methylpentanoate <-> 2-Isopropylmaleate + H2O  (cytosol)
   Genes: WP_060977287.1 or (WP_060977177.1 and WP_060977287.1)

17. L-threonine deaminase, EC 4.3.1.19
   L-Threonine -> 2-Oxobutanoate + Ammonium  (cytosol)
   Genes: WP_060977668.1 or WP_060979162.1

18. 2-aceto-2-hydroxybutanoate synthase, EC 2.2.1.6
   2-Oxobutanoate + H+ + Pyruvate -> (S)-2-Aceto-2-hydroxybutanoate + CO2  (cytosol)
   Genes: WP_060977229.1 and WP_099046466.1

19. Ketol-acid reductoisomerase (2-Acetolactate), EC 1.1.1.86
   (S)-2-Aceto-2-hydroxybutanoate + H+ + NADPH <-> (R)-2,3-Dihydroxy-3-methylpentanoate + NADP+  (cytosol)
   Genes: WP_060977230.1

20. Dihydroxy-acid dehydratase (2,3-dihydroxy-3-methylpentanoate), EC 4.2.1.9
   (R)-2,3-Dihydroxy-3-methylpentanoate -> (S)-3-Methyl-2-oxopentanoate + H2O  (cytosol)
   Genes: WP_060979575.1